Lanosterol biosynthesis in Pneumocystis jirovecii RU7

Class: Terpene metabolism. Proteins placed by automatic annotation (unreviewed entries).

Sub-pathway: lanosterol from farnesyl diphosphate
Step 1 of 3: squalene synthase (EC 2.5.1.21). Genes: T551_00966 (A0A0W4ZTJ8)
  2 (2E,6E)-farnesyl diphosphate + NADH + H(+) = squalene + 2 diphosphate + NAD(+) [RHEA:32299]
  2 (2E,6E)-farnesyl diphosphate + NADPH + H(+) = squalene + 2 diphosphate + NADP(+) [RHEA:32295]
Step 2 of 3: squalene monooxygenase (EC 1.14.14.17). Genes: T551_02730 (A0A0W4ZIV9)
  squalene + reduced [NADPH--hemoprotein reductase] + O2 = (S)-2,3-epoxysqualene + oxidized [NADPH--hemoprotein reductase] + H2O + H(+) [RHEA:25282]
